Schaalia sp. HMT-172 F0311

Carbohydrate-active enzymes of this genome, by CAZy family (locus or protein name [GenBank protein]).
Taxonomy ID: 3059028
Lineage: cellular organisms; Bacteria; Bacillati; Actinomycetota; Actinomycetes; Actinomycetales; Actinomycetaceae; Schaalia; unclassified Schaalia
Glycoside Hydrolases (GH) in 26 proteins; GlycosylTransferases (GT) in 28 proteins; Carbohydrate Esterases (CE) in 1 proteins; Carbohydrate-Binding Modules (CBM) in 8 proteins

GH2 (3): QU663_08470 [WLD77652.1]; QU663_03995 [WLD78786.1]; QU663_01035 (fragment) [WLD78240.1]
GH3 (2): QU663_04655 [WLD78906.1]; QU663_08695 [WLD77697.1]
GH13 (4): QU663_04420 [WLD78864.1]; QU663_01805 [WLD78387.1]; QU663_06170 [WLD79065.1]; QU663_07790 [WLD77523.1]
GH20 (1): QU663_07750 [WLD77516.1]
GH29 (3): QU663_09125 [WLD77775.1]; QU663_05030 [WLD78974.1]; QU663_02885 [WLD78582.1]
GH29+CBM47 (1): QU663_06580 [WLD77304.1]
GH32 (1): QU663_02325 [WLD78480.1]
GH33 (1): QU663_07035 [WLD77387.1]
GH66+CBM35+CBM13 (1): QU663_07215 [WLD77417.1]
GH77 (1): QU663_04630 (MalQ) [WLD78901.1]
GH87 (1): QU663_02660 [WLD78538.1]
GH111 (1): QU663_08450 [WLD77648.1]
GHnc (2): QU663_07605 [WLD79083.1]; QU663_02635 [WLD78533.1]
GT1 (1): QU663_02530 [WLD79036.1]
GT2 (10): QU663_07585 [WLD77485.1]; QU663_02985 (fragment) [WLD78600.1]; QU663_03040 [WLD78611.1]; QU663_04665 [WLD78908.1]; QU663_07650 [WLD77497.1]; QU663_03060 [WLD78615.1]; QU663_05535 [WLD77112.1]; QU663_10015 [WLD77937.1]; QU663_08095 [WLD77579.1]; QU663_08085 [WLD77577.1]
GT4 (9): QU663_06090 (GlgA) [WLD77218.1]; QU663_07040 [WLD77388.1]; QU663_02975 [WLD78598.1]; QU663_06130 [WLD77226.1]; QU663_02940 [WLD78591.1]; QU663_07630 [WLD77493.1]; QU663_02980 [WLD78599.1]; QU663_07610 [WLD77489.1]; QU663_07620 [WLD77491.1]
GT26 (1): QU663_08055 [WLD77571.1]
GT28 (1): QU663_06775 (MurG) [WLD77338.1]
GT35 (1): QU663_02795 [WLD78564.1]
GT39 (1): QU663_02195 [WLD79030.1]
GT51 (2): QU663_00050 [WLD78051.1]; QU663_09885 [WLD77912.1]
GT119 (1): QU663_00445 [WLD78127.1]
GTnc (1): QU663_03075 [WLD78618.1]
CE9 (1): QU663_04390 [WLD78860.1]
CBM48+GH13 (4): QU663_06210 (GlgX) [WLD77235.1]; QU663_04415 (GlgB) [WLD78863.1]; QU663_04435 (GlgX) [WLD78867.1]; QU663_03850 (PulA) [WLD78760.1]
CBM50 (1): QU663_03165 [WLD78635.1]